Cofactor and Prosthetic Group Biosynthesis in Infirmifilum uzonense
Subsystem of KBase model GCF_000993805.1, a genome-scale metabolic model of Infirmifilum uzonense. It holds 4 reactions.
The model file names no subsystems; reactions are grouped by the subsystem or pathway that their identifiers have in BiGG, VMH, KEGG or MetaCyc, so a group may be only a fragment of its pathway.

1. S-adenosylmethione:2-demethylmenaquinone methyltransferase (rxn10094_c0)
   S-Adenosyl-L-methionine + 2-Demethylmenaquinone 8 -> S-Adenosyl-homocysteine + H+ + Menaquinone 8  (cytosol)

2. 4-amino-2-methyl-5-phosphomethylpyrimidine synthetase (rxn08131_c0)
   H2O + NAD + AIR -> NADH + 2 Formate + 4 H+ + 4-Amino-5-phosphomethyl-2-methylpyrimidine  (cytosol)

3. 2-Methyl-4-amino-5-hydroxymethylpyrimidine diphosphatase (rxn07971_c0)
   Phosphate + 2 H+ + 4-Amino-5-phosphomethyl-2-methylpyrimidine -> H2O + 4-Amino-2-methyl-5-diphosphomethylpyrimidine  (cytosol)

4. thiazole phosphate synthesis (rxn09310_c0)
   ATP + L-Tyrosine + L-Cysteine + 1-deoxy-D-xylulose5-phosphate -> H2O + CO2 + PPi + AMP + L-Alanine + 2 H+ + 4-Methyl-5--2-phosphoethyl-thiazole + 4-Hydroxy-benzylalcohol  (cytosol)